Carotenoid biosynthesis - Agrobacterium leguminum
KEGG pathway aleg00906
Organism: Agrobacterium leguminum (Prokaryotes > Bacteria > Alphaproteobacteria > Agrobacterium)
The steps and any description are KEGG's general ones. This genome's genes are matched to them by orthology.
Class: Metabolism > Metabolism of terpenoids and polyketides

[Reactions]
Geranylgeranyl diphosphate => Prephytoene diphosphate. 2 Geranylgeranyl diphosphate <=> Diphosphate + Prephytoene diphosphate (R02065, EC 2.5.1.32). Catalysed by 15-cis-phytoene synthase: CFBP4996_06155.
Prephytoene diphosphate => 15-cis-Phytoene. Prephytoene diphosphate <=> Diphosphate + 15-cis-Phytoene (R04218, EC 2.5.1.32). Catalysed by 15-cis-phytoene synthase: CFBP4996_06155.
Prephytoene diphosphate => 15-cis-Phytoene. Prephytoene diphosphate <=> all-trans-Phytoene + Diphosphate (R07270, EC 2.5.1.32). Catalysed by 15-cis-phytoene synthase: CFBP4996_06155.
